UDP-N-acetyl-alpha-D-glucosamine biosynthesis in Haemonchus contortus

Class: Nucleotide-sugar biosynthesis. Proteins placed by automatic annotation (unreviewed entries).

Sub-pathway: N-acetyl-alpha-D-glucosamine 1-phosphate from alpha-D-glucosamine 6-phosphate (route I)
Step 1 of 2: glucosamine-phosphate N-acetyltransferase (EC 2.3.1.4). Genes: A0A7I4Y3F4, A0A7I5E6Z0
  D-glucosamine 6-phosphate + acetyl-CoA = N-acetyl-D-glucosamine 6-phosphate + CoA + H(+) [RHEA:10292]
Step 2 of 2: phosphoacetylglucosamine mutase (EC 5.4.2.3). Genes: A0A7I4YMF0
  N-acetyl-alpha-D-glucosamine 1-phosphate = N-acetyl-D-glucosamine 6-phosphate [RHEA:23804]
